glutathione-glutaredoxin redox reactions

Organism: Capsicum annuum
Source: CannuumCyc enzyme list, placed on PMN pathways by enzyme name (computationally predicted pathway/genome database)

Steps:
1. 2 glutathione + an oxidized glutaredoxin => glutathione disulfide + a reduced glutaredoxin (EC 1.8.4; PRODISULFREDUCT-A-RXN; spontaneous)
2. a protein with a disulfide bond + a reduced glutaredoxin => a protein with reduced L-cysteine residues + an oxidized glutaredoxin (EC 1.8.4; RXN0-7271)
   enzyme: glutaredoxin, encoded by CA12g07720, CA00g33060, CA00g43170, CA02g19760, CA02g21920, CA03g11580, CA05g14800, CA08g00960

Genes (8): CA12g07720, CA00g33060, CA00g43170, CA02g19760, CA02g21920, CA03g11580, CA05g14800, CA08g00960

Identifier: GLUT-REDOX-PWY
Pathway class: Reductant Biosynthesis
Evidence in the reference record: experimental

Summary (from the reference record of this pathway):
General background Thiols play several major roles in the cell; they help maintain the redox balance, keep a reduced environment, fight reactive oxygen and nitrogen species, and they are involved in the detoxification of many other toxins and stress-inducing factors (see glutathione-mediated detoxification ). In most organisms, the major thiol is the tripeptide glutathione (γ-Glu-Cys-Gly, known as GSH). Most of the glutathione pool is kept in its reduced form. For example, in E. coli, the ratio of reduced to oxidized glutathione is 200:1[PMID 11544348]. The functionality of GSH largely depends on its being in a reduced form. About this pathway Oxidative damage to proteins often results in the formation of mixed disulfides within the polypetides. A primary defense against this damage is mediated by the action of GSH-dependent thiol-disulfide oxidoreductases, also called thioltransferases and best known as glutaredoxins (Grx). These proteins reduce the protein disulfide groups back to their native form [PMID 9571241]. Functional glutaredoxins have been identified in poplar. In vitro assays have confirmed the ability of at least one poplar Grx to can transfer electrons to selected enzymes [PMID 12626113] and GSH and glutathione reductase are added to these reactions to maintain a pool of reduced glutaredoxin [PMID 14675753]. The glutaredoxins, which are oxidized during this process, are reduced back to active form with electrons that are donated by reduced GSH molecules. In this reaction, two molecules of the reduced form GSH are oxidized, condensing into the single molecule glutathione disulfide. The disulfide is reduced back into two individual GSH molecules by the action of the enzyme glutathione reductase. Protein structure determination experiments provide evidence that poplar Grx binds to GSH [PMID 12777768, 17460036]. Another redox cycle involving glutathione, which is found in eukaryotic organisms, is described in glutathione-peroxide redox reactions.
